AMP biosynthesis via de novo pathway in Malacoplasma penetrans HF-2

Class: Purine metabolism. Proteins placed by automatic annotation (unreviewed entries).

Sub-pathway: AMP from IMP
Step 2 of 2: adenylosuccinate lyase (EC 4.3.2.2). Genes: MYPE5820 (Q8EVI2)
  (2S)-2-[5-amino-1-(5-phospho-beta-D-ribosyl)imidazole-4-carboxamido]succinate = 5-amino-1-(5-phospho-beta-D-ribosyl)imidazole-4-carboxamide + fumarate [RHEA:23920]
  N(6)-(1,2-dicarboxyethyl)-AMP = fumarate + AMP [RHEA:16853]
